L-phenylalanine biosynthesis II

Organism: Citrullus lanatus subsp. vulgaris cv. Charleston Gray
Source: WatermelonCyc enzyme list, placed on PMN pathways by enzyme name (computationally predicted pathway/genome database)

Identifier: PWY-3462
Pathway class: L-phenylalanine Biosynthesis
Part of: superpathway of L-phenylalanine and L-tyrosine biosynthesis
Evidence in the reference record: computational

Summary (from the reference record of this pathway):
The three aromatic amino acids, tryptophan, tyrosine, and phenylalanine, derived from the common precursor chorismate, are not only constituents of proteins but also precursors of many secondary metabolites found in plants. There are two possible routes to synthesize phenylalanine from the intermediate prephenate: via arogenate by the activity of prephenate aminotransferase or via phenylpyruvate by the activity of prephenate dehydratase. The phenylpyruvate route has been confirmed in many microorganisms including E.coli and yeast. However, compiling evidence suggests that many plants employ the arogenate route. There is so far no evidence for the phenylpyruvate route in plants. Prephenate dehydratase has never been detected in any plants. Yet, the two alternative routes have been reported co-exist in many microorganisms. Arogenate is the branch-point and the immediate precursor for the synthesis of both tyrosine and phenylalanine. Arogenate dehydratase is the key enzyme channeling arogenate towards phenylalanine synthesis. Its activity is strongly feedback inhibited by phenylalanine.

Reactions in order:
1. chorismate => prephenate (EC 5.4.99.5; CHORISMATEMUT-RXN)
   enzyme: chorismate mutase, encoded by CLCG11G004600, CLCG05G016310, CLCG10G015470
2. prephenate + L-glutamate <=> L-arogenate + 2-oxoglutarate (EC 2.6.1.79; PREPHENATE-TRANSAMINE-RXN)
   no enzyme is linked to this step in the database
3. H+ + L-arogenate => CO2 + H2O + L-phenylalanine (EC 4.2.1.91; CARBOXYCYCLOHEXADIENYL-DEHYDRATASE-RXN)
   enzyme: arogenate dehydratase, encoded by CLCG01G012700, CLCG01G012720, CLCG02G008870, CLCG01G021920, CLCG02G020840, CLCG02G021930

Genes (9): CLCG11G004600, CLCG05G016310, CLCG10G015470, CLCG01G012700, CLCG01G012720, CLCG02G008870, CLCG01G021920, CLCG02G020840, CLCG02G021930
